Glycolysis/gluconeogenesis in Collinsella intestinalis DSM 13280
Subsystem of AGORA2 Collinsella intestinalis DSM 13280, a genome-scale metabolic model of Collinsella intestinalis DSM 13280, version 2.01. It holds 26 reactions and 20 genes.

- H2O + Salicin 6-phosphate => 2-(Hydroxymethyl)phenol + D-Glucose 6-phosphate in the cytosol. 6-phospho-beta-glucosidase (EC 3.2.1.86), encoded by 521003.7.peg.563. MetaNetX MNXR68225.
- D-Glucose 6-phosphate <=> beta-D-glucose 6-phosphate in the cytosol. alpha-D-Glucose 6-phosphate ketol-isomerase (EC 5.3.1.9), encoded by 521003.7.peg.134. MetaNetX MNXR69084.
- beta-D-glucose 6-phosphate <=> D-Fructose 6-phosphate in the cytosol. beta-D-Glucose 6-phosphate ketol-isomerase (EC 5.3.1.9), encoded by 521003.7.peg.134. MetaNetX MNXR82946.
- ATP + D-Fructose 6-phosphate => ADP + D-Fructose 1,6-bisphosphate + H+ in the cytosol. Phosphofructokinase (EC 2.7.1.11), encoded by 521003.7.584_22.peg. MetaNetX MNXR102507.
- D-Fructose 1,6-bisphosphate <=> Dihydroxyacetone phosphate + Glyceraldehyde 3-phosphate in the cytosol. Fructose-Bisphosphate Aldolase (EC 4.1.2.13), encoded by 521003.7.1255_5.peg. Rhea 14732; KEGG R01068; MetaNetX MNXR99459.
- Dihydroxyacetone phosphate <=> Glyceraldehyde 3-phosphate in the cytosol. Triose-Phosphate Isomerase (EC 5.3.1.1), encoded by 521003.7.944_45.peg. KEGG R01015; MetaNetX MNXR104918.
- Glyceraldehyde 3-phosphate + NAD+ + phosphate <=> 3-Phospho-D-glyceroyl phosphate + H+ + NADH in the cytosol. Glyceraldehyde-3-Phosphate Dehydrogenase (EC 1.2.1.12, 1.2.1.59), no gene assigned. Rhea 10303; KEGG R01061; MetaNetX MNXR100040.
- 3-Phospho-D-glycerate + ATP <=> 3-Phospho-D-glyceroyl phosphate + ADP in the cytosol. Phosphoglycerate Kinase (EC 2.7.2.3), encoded by 521003.7.943_30.peg. Rhea 14804; KEGG R01512; MetaNetX MNXR102538.
- D-Fructose 1,6-bisphosphate + H2O => D-Fructose 6-phosphate + phosphate in the cytosol. Fructose-Bisphosphatase (EC 3.1.3.11), encoded by 521003.7.364_9.peg. MetaNetX MNXR99465.
- D-Glucose 6-phosphate <=> D-Fructose 6-phosphate in the cytosol. Glucose-6-Phosphate Isomerase (EC 5.3.1.9), encoded by 521003.7.134_27.peg. MetaNetX MNXR102535.
- D-Glucose 1-phosphate <=> D-Glucose 6-phosphate in the cytosol. Phosphoglucomutase (EC 5.4.2.2, 5.4.2.5, 5.4.2.8), no gene assigned. KEGG R08639; MetaNetX MNXR102548.
- H2O + Salicin 6-phosphate => 2-(Hydroxymethyl)phenol + beta-D-glucose 6-phosphate in the cytosol. Salicin 6 phosphate glucohydrolase (EC 3.2.1.86), encoded by 521003.7.peg.563. MetaNetX MNXR54928.
- Arbutin 6-phosphate + H2O => D-Glucose 6-phosphate + Hydroquinone in the cytosol. Arbutin 6-phosphate glucohydrolase (EC 3.2.1.86), encoded by 521003.7.peg.563. MetaNetX MNXR80352.
- Arbutin 6-phosphate + H2O => beta-D-glucose 6-phosphate + Hydroquinone in the cytosol. Arbutin 6-phosphate glucohydrolase (EC 3.2.1.86), encoded by 521003.7.peg.563. MetaNetX MNXR79708.
- Ethanol + NAD+ <=> Acetaldehyde + H+ + NADH in the cytosol. alcohol dehydrogenase (ethanol) (EC 1.1.1.1, 1.1.1.71), encoded by 521003.7.peg.1213 or 521003.7.peg.301. Rhea 25293; KEGG R00754; MetaNetX MNXR95725.
- 6-Phospho-beta-D-glucosyl-(1,4)-D-glucose + H2O => D-Glucose 6-phosphate + D-glucose in the cytosol. 6-phospho-beta-glucosidase (EC 3.2.1.86), encoded by 521003.7.peg.563. MetaNetX MNXR93692.
- ATP + D-glucose => ADP + D-Glucose 6-phosphate + H+ in the cytosol. Hexokinase (D-Glucose:ATP) (EC 2.7.1.1, 2.7.1.2), encoded by 521003.7.peg.437. Rhea 17828; KEGG R00299; MetaNetX MNXR100612.
- D-Glycerate 2-phosphate <=> H2O + Phosphoenolpyruvate in the cytosol. Enolase (EC 4.2.1.11), no gene assigned. Rhea 10167; KEGG R00658; MetaNetX MNXR97932.
- ADP + H+ + Phosphoenolpyruvate => ATP + Pyruvate in the cytosol. Pyruvate Kinase (EC 2.7.1.40), encoded by 521003.7.1391_36.peg. Rhea 18160; KEGG R00200; MetaNetX MNXR103371.
- L-lactate + NAD+ <=> H+ + NADH + Pyruvate in the cytosol. L-Lactate Dehydrogenase (EC 1.1.1.27), encoded by 521003.7.peg.442 or 521003.7.peg.60. Rhea 23447; KEGG R00703; MetaNetX MNXR101040.
- ATP + phosphate + Pyruvate => AMP + H+ + Phosphoenolpyruvate + Diphosphate in the cytosol. Pyruvate,phosphate dikinase. (EC 2.7.9.1), encoded by 521003.7.peg.1127. MetaNetX MNXR4389.
- ATP + D-Fructose 1-phosphate => ADP + D-Fructose 1,6-bisphosphate + H+ in the cytosol. fructose-1-phosphate kinase (EC 2.7.1.56), encoded by 521003.7.peg.384. MetaNetX MNXR2301.
- ATP + D-Glucose 1-phosphate + H+ => ADP alpha-D-glucoside(2-) + Diphosphate in the cytosol. glucose-1-phosphate adenylyltransferase (EC 2.7.7.27), encoded by 521003.7.peg.1218 and 521003.7.peg.1219. MetaNetX MNXR33815.
- ATP + beta D-glucose => ADP + beta-D-glucose 6-phosphate + H+ in the cytosol. ATPD-glucose 6-phosphotransferase (EC 2.7.1.1), encoded by 521003.7.peg.437. MetaNetX MNXR5673.
- ATP + D-Tagatose 6-phosphate => ADP + H+ + D-Tagatose 1,6-biphosphate in the cytosol. Phosphofructokinase (EC 2.7.1.11), encoded by 521003.7.peg.384 or 521003.7.peg.584. MetaNetX MNXR4173.
- D-Glycerate 2-phosphate <=> 3-Phospho-D-glycerate in the cytosol. Phosphoglycerate Mutase (EC 5.4.2.1, 5.4.2.11, 5.4.2.12), encoded by 521003.7.945_34.peg. Rhea 15904; KEGG R01518; MetaNetX MNXR102547.